Organism: Buchnera aphidicola APS Acyrthosiphon pisum, genome GCF_000009605.1 (Gammaproteobacteria); 1 of 12 orthologous groups of one pathway present.

- MtnN, Futalosine hydrolase (COG0775; EC 3.2.2.26): BU_RS01130 (WP_010896005.1, 232 aa)
Not found in this genome: MenF (COG1169), MenD (COG1165), MenH (COG0596), MenC (COG1441), MenE/FadK (COG0318), MenB (COG0447), FadM (COG0824), MenA (COG1575), MqnA (COG1427), Add (COG1816), MqnD (COG2107)

Pathway or system: Menaquinone biosynthesis.
